Phosphatidylglycerol biosynthesis in Neiella marina

Class: Phospholipid metabolism. Proteins placed by automatic annotation (unreviewed entries).

Sub-pathway: phosphatidylglycerol from CDP-diacylglycerol
Step 2 of 2: phosphatidylglycerophosphatase (EC 3.1.3.27). Genes: pgpA (GCM10011369_11540, A0A8J2U3V1)
  a 1,2-diacyl-sn-glycero-3-phospho-(1'-sn-glycero-3'-phosphate) + H2O = a 1,2-diacyl-sn-glycero-3-phospho-(1'-sn-glycerol) + phosphate [RHEA:33751]
